Neomycin, kanamycin and gentamicin biosynthesis - Protobothrops mucrosquamatus (Taiwan habu)
KEGG pathway pmur00524
Organism: Protobothrops mucrosquamatus (Taiwan habu) (Eukaryotes > Animals > Reptiles > Squamata)
The steps and any description are KEGG's general ones. This genome's genes are matched to them by orthology.
Class: Metabolism > Biosynthesis of other secondary metabolites

[Reactions]
  D-Glucose => D-Glucose 6-phosphate. ATP + D-Glucose <=> ADP + D-Glucose 6-phosphate (R00299, EC 2.7.1.1, 2.7.1.2). Catalysed by hexokinase: 107283257, 107291532, HK1 (107293789), HKDC1 (107293790); glucokinase: GCK (107286239).
